Pathway: Benzoate degradation - Enterococcus mundtii
KEGG pathway emu00362
Organism: Enterococcus mundtii (Prokaryotes > Bacteria > Bacilli > Enterococcus)
Genes are placed on KEGG's reference pathway by orthology. The organism may not use every step.
Class: Metabolism > Xenobiotics biodegradation and metabolism

Reactions:
  Catechol => 2-Hydroxymuconate semialdehyde. Catechol + Oxygen <=> 2-Hydroxymuconate semialdehyde (R00816, EC 1.13.11.2). Catalysed by catechol 2,3-dioxygenase: EMQU_2386.
  2-Hydroxymuconate <=> gamma-Oxalocrotonate (R03966, EC 5.3.2.6). Catalysed by 4-oxalocrotonate tautomerase: EMQU_0992.
  Acetoacetyl-CoA => Acetyl-CoA. 2 Acetyl-CoA <=> CoA + Acetoacetyl-CoA (R00238, EC 2.3.1.9). Catalysed by acetyl-CoA C-acetyltransferase: EMQU_1045.
  Glutaconyl-1-CoA => Crotonoyl-CoA. Glutaconyl-1-CoA <=> Crotonoyl-CoA + CO2 (R03028, EC 1.3.8.6, 7.2.4.5). Catalysed by carboxybiotin decarboxylase: gcdB (EMQU_1788); glutaconyl-CoA/methylmalonyl-CoA decarboxylase subunit gamma: EMQU_1789.
  3-Sulfocatechol => 2-Hydroxymuconate. 3-Sulfocatechol + Oxygen + H2O <=> 2-Hydroxymuconate + Sulfite (R07795, EC 1.13.11.2). Catalysed by catechol 2,3-dioxygenase: EMQU_2386.

Compounds on the reference map, across all species:
Pyruvate; Acetyl-CoA; Oxaloacetate; Acetaldehyde; Catechol; Succinyl-CoA; Phenol; 4-Hydroxybenzoate; Benzoate; 2,3-Dihydroxybenzoate; 3,4-Dihydroxybenzoate; Acetoacetyl-CoA; Benzoyl-CoA; Glutaryl-CoA; Hydroquinone; 3-Hydroxybenzoate; 2-Hydroxy-2,4-pentadienoate; 2,5-Dihydroxybenzoate; 2-Hydroxymuconate semialdehyde; 3-Oxoadipate; Crotonoyl-CoA; Pimeloyl-CoA; (S)-3-Hydroxybutanoyl-CoA; 3-Carboxy-cis,cis-muconate; 2-Carboxy-2,5-dihydro-5-oxofuran-2-acetate; Benzene; Resorcinol; 2-Maleylacetate; 3-Oxoadipyl-CoA; Glutaconyl-1-CoA; cis,cis-Muconate; 2-Hydroxymuconate; 4-Methoxybenzoate; Benzene-1,2,4-triol; 4-Hydroxybenzoyl-CoA; gamma-Oxalocrotonate; 2-Oxo-2,3-dihydrofuran-5-acetate; 4-Hydroxy-2-oxopentanoate; 2-Pyrone-4,6-dicarboxylate; 3-Hydroxy-cis,cis-muconate; cis-1,2-Dihydrobenzene-1,2-diol; 4-Carboxy-4-hydroxy-2-oxoadipate; (1E,3E)-4-Hydroxybuta-1,3-diene-1,2,4-tricarboxylate; (1E)-4-Oxobut-1-ene-1,2,4-tricarboxylate; 3-Carboxy-2-hydroxymuconate semialdehyde; 4-Carboxy-2-hydroxymuconate semialdehyde; 3-Carboxy-2,5-dihydro-5-oxofuran-2-acetate; 2-Hydroxy-2-hydropyrone-4,6-dicarboxylate; Parapyruvate; 4-Methylene-2-oxoglutarate; (1R,6S)-1,6-Dihydroxycyclohexa-2,4-diene-1-carboxylate; Cyclohexa-1,5-diene-1-carbonyl-CoA; 2-Aminobenzenesulfonate; 3-Sulfocatechol; 3-Hydroxypimeloyl-CoA; 3-Oxopimeloyl-CoA; 6-Carboxyhex-2-enoyl-CoA; 6-Hydroxycyclohex-1-ene-1-carbonyl-CoA; Cyclohexa-2,5-diene-1-carbonyl-CoA; Cyclohexa-1,4-diene-1-carbonyl-CoA; Cyclohex-1-ene-1-carbonyl-CoA; 2-Hydroxycyclohexane-1-carbonyl-CoA; 2-Oxocyclohexane-1-carbonyl-CoA; 6-Oxocyclohex-1-ene-1-carbonyl-CoA; Cyclohexane-1-carboxylate; Cyclohexane-1-carbonyl-CoA; 5-Carboxy-2-pentenoyl-CoA; (S)-5-Oxo-2,5-dihydrofuran-2-acetate; 3,4-Didehydroadipyl-CoA; 3,4-Didehydroadipyl-CoA semialdehyde; 2,3-Epoxy-2,3-dihydrobenzoyl-CoA; 2,6-Dihydroxybenzoate

Related pathways:
  Glycolysis / Gluconeogenesis; Citrate cycle (TCA cycle); Tyrosine metabolism; Chlorocyclohexane and chlorobenzene degradation; Aminobenzoate degradation; Folate biosynthesis
